Organism: Lotus japonicus
Source: PlantRegMap (part 3 of 3)
Method: promoter scan with the factor's binding motif, no further support

Genes with the motif in their promoter, continued:
Lj3g3v1378430, Lj3g3v1393800, Lj3g3v1393810, Lj3g3v1403850, Lj3g3v1403880, Lj3g3v1403910, Lj3g3v1404110, Lj3g3v1407390, Lj3g3v1421870, Lj3g3v1425040, Lj3g3v1426050, Lj3g3v1427090, Lj3g3v1475800, Lj3g3v1475840, Lj3g3v1476930, Lj3g3v1507270, Lj3g3v1507370, Lj3g3v1527760, Lj3g3v1528110, Lj3g3v1528140, Lj3g3v1541190, Lj3g3v1541320, Lj3g3v1541360, Lj3g3v1541420, Lj3g3v1543520,
Lj3g3v1570030, Lj3g3v1570040, Lj3g3v1571330, Lj3g3v1571340, Lj3g3v1603890, Lj3g3v1631770, Lj3g3v1641970, Lj3g3v1652310, Lj3g3v1652340, Lj3g3v1652370, Lj3g3v1667290, Lj3g3v1670360, Lj3g3v1670370, Lj3g3v1684640, Lj3g3v1728950, Lj3g3v1770830, Lj3g3v1771900, Lj3g3v1788980, Lj3g3v1789220, Lj3g3v1790290, Lj3g3v1790330, Lj3g3v1790340, Lj3g3v1834250, Lj3g3v1855360, Lj3g3v1876050,
Lj3g3v1906470, Lj3g3v1931860, Lj3g3v1933030, Lj3g3v1953430, Lj3g3v1953470, Lj3g3v1953550, Lj3g3v1953560, Lj3g3v1955710, Lj3g3v1956730, Lj3g3v1957890, Lj3g3v1981150, Lj3g3v1981180, Lj3g3v1981220, Lj3g3v1981300, Lj3g3v1982310, Lj3g3v1983390, Lj3g3v1983400, Lj3g3v1983510, Lj3g3v2004940, Lj3g3v2004950, Lj3g3v2027040, Lj3g3v2027050, Lj3g3v2027420, Lj3g3v2027480, Lj3g3v2027500,
Lj3g3v2039950, Lj3g3v2039960, Lj3g3v2057510, Lj3g3v2095940, Lj3g3v2108180, Lj3g3v2168430, Lj3g3v2172680, Lj3g3v2188140, Lj3g3v2188160, Lj3g3v2188200, Lj3g3v2210440, Lj3g3v2224690, Lj3g3v2224700, Lj3g3v2236890, Lj3g3v2247040, Lj3g3v2247100, Lj3g3v2247150, Lj3g3v2247160, Lj3g3v2247170, Lj3g3v2272420, Lj3g3v2285480, Lj3g3v2285490, Lj3g3v2297650, Lj3g3v2316680, Lj3g3v2317830,
Lj3g3v2317850, Lj3g3v2317900, Lj3g3v2317910, Lj3g3v2317970, Lj3g3v2318020, Lj3g3v2318110, Lj3g3v2318220, Lj3g3v2318300, Lj3g3v2318350, Lj3g3v2319420, Lj3g3v2320580, Lj3g3v2320670, Lj3g3v2320740, Lj3g3v2388660, Lj3g3v2388750, Lj3g3v2414050, Lj3g3v2416320, Lj3g3v2427540, Lj3g3v2437590, Lj3g3v2441820, Lj3g3v2442100, Lj3g3v2442110, Lj3g3v2443250, Lj3g3v2480960, Lj3g3v2484110,
Lj3g3v2515290, Lj3g3v2515480, Lj3g3v2520100, Lj3g3v2531190, Lj3g3v2576020, Lj3g3v2576260, Lj3g3v2576300, Lj3g3v2576480, Lj3g3v2576750, Lj3g3v2576820, Lj3g3v2576830, Lj3g3v2576910, Lj3g3v2576920, Lj3g3v2634540, Lj3g3v2656650, Lj3g3v2661220, Lj3g3v2661230, Lj3g3v2664380, Lj3g3v2691870, Lj3g3v2693070, Lj3g3v2693140, Lj3g3v2693330, Lj3g3v2693340, Lj3g3v2693420, Lj3g3v2693460,
Lj3g3v2703570, Lj3g3v2718790, Lj3g3v2719860, Lj3g3v2723680, Lj3g3v2735070, Lj3g3v2735080, Lj3g3v2737530, Lj3g3v2741820, Lj3g3v2742960, Lj3g3v2769360, Lj3g3v2796730, Lj3g3v2807930, Lj3g3v2807940, Lj3g3v2809280, Lj3g3v2809390, Lj3g3v2809600, Lj3g3v2809610, Lj3g3v2809830, Lj3g3v2809840, Lj3g3v2836400, Lj3g3v2887000, Lj3g3v2888350, Lj3g3v2901950, Lj3g3v2904040, Lj3g3v2904060,
Lj3g3v2906200, Lj3g3v2920870, Lj3g3v2920970, Lj3g3v2921040, Lj3g3v2928410, Lj3g3v2948590, Lj3g3v2948650, Lj3g3v2984970, Lj3g3v2990300, Lj3g3v2993390, Lj3g3v2995650, Lj3g3v2995660, Lj3g3v2995910, Lj3g3v2995950, Lj3g3v3006140, Lj3g3v3006190, Lj3g3v3006220, Lj3g3v3006280, Lj3g3v3006290, Lj3g3v3006520, Lj3g3v3006540, Lj3g3v3016620, Lj3g3v3032060, Lj3g3v3033140, Lj3g3v3033270,
Lj3g3v3056610, Lj3g3v3056810, Lj3g3v3056820, Lj3g3v3056830, Lj3g3v3080210, Lj3g3v3082340, Lj3g3v3082350, Lj3g3v3085480, Lj3g3v3086010, Lj3g3v3107610, Lj3g3v3119730, Lj3g3v3119750, Lj3g3v3119760, Lj3g3v3132900, Lj3g3v3154020, Lj3g3v3154030, Lj3g3v3154040, Lj3g3v3176260, Lj3g3v3187340, Lj3g3v3213300, Lj3g3v3235470, Lj3g3v3236520, Lj3g3v3236550, Lj3g3v3237930, Lj3g3v3237960,
Lj3g3v3240010.2, Lj3g3v3242090, Lj3g3v3261480, Lj3g3v3261490, Lj3g3v3336320, Lj3g3v3336330, Lj3g3v3337930, Lj3g3v3338480, Lj3g3v3338560, Lj3g3v3362000, Lj3g3v3363330, Lj3g3v3363470, Lj3g3v3363530, Lj3g3v3375730, Lj3g3v3375900, Lj3g3v3386670, Lj3g3v3386680, Lj3g3v3406960, Lj3g3v3408040, Lj3g3v3430210, Lj3g3v3464490, Lj3g3v3475640, Lj3g3v3475740, Lj3g3v3476810, Lj3g3v3487870,
Lj3g3v3500130, Lj3g3v3500140, Lj3g3v3500240, Lj3g3v3511380, Lj3g3v3511390, Lj3g3v3513660, Lj3g3v3513760, Lj3g3v3523900, Lj3g3v3525950, Lj3g3v3527120, Lj3g3v3527300, Lj3g3v3527540, Lj3g3v3541710, Lj3g3v3556020, Lj3g3v3558220, Lj3g3v3568250, Lj3g3v3599460, Lj3g3v3617710, Lj3g3v3617760, Lj3g3v3617800, Lj3g3v3627850, Lj3g3v3639210, Lj3g3v3639570, Lj3g3v3639590, Lj3g3v3639620,
Lj3g3v3639630, Lj3g3v3639660, Lj3g3v3639720, Lj3g3v3639730, Lj3g3v3639780, Lj3g3v3639840, Lj3g3v3639850, Lj3g3v3640150, Lj3g3v3640260, Lj3g3v3650370, Lj3g3v3654520, Lj3g3v3690080, Lj3g3v3690090, Lj3g3v3690100, Lj3g3v3725500, Lj3g3v3752130, Lj3g3v3752150, Lj3g3v3752180, Lj3g3v3752320, Lj3g3v3752330, Lj3g3v3765460, Lj3g3v3776630, Lj4g3v0014330, Lj4g3v0047620, Lj4g3v0070940,
Lj4g3v0073480, Lj4g3v0095140, Lj4g3v0095170, Lj4g3v0119940, Lj4g3v0120020, Lj4g3v0120030, Lj4g3v0120270, Lj4g3v0120320, Lj4g3v0120410, Lj4g3v0136690, Lj4g3v0137730, Lj4g3v0147770, Lj4g3v0147800, Lj4g3v0149320, Lj4g3v0151580, Lj4g3v0151590, Lj4g3v0153680, Lj4g3v0153780, Lj4g3v0153920, Lj4g3v0163990, Lj4g3v0166370, Lj4g3v0177650, Lj4g3v0189970, Lj4g3v0190000, Lj4g3v0190010,
Lj4g3v0190030, Lj4g3v0200150, Lj4g3v0216620, Lj4g3v0216730, Lj4g3v0244180, Lj4g3v0282230, Lj4g3v0286090, Lj4g3v0286100, Lj4g3v0286120, Lj4g3v0286170, Lj4g3v0286200, Lj4g3v0286260, Lj4g3v0331610, Lj4g3v0335760, Lj4g3v0336210, Lj4g3v0336300, Lj4g3v0336590, Lj4g3v0336620, Lj4g3v0338090, Lj4g3v0338100, Lj4g3v0338590, Lj4g3v0340870, Lj4g3v0340950, Lj4g3v0341110, Lj4g3v0341150,
Lj4g3v0341160, Lj4g3v0343350, Lj4g3v0386050, Lj4g3v0409450, Lj4g3v0409510, Lj4g3v0409550, Lj4g3v0412900, Lj4g3v0423030, Lj4g3v0423160, Lj4g3v0423170, Lj4g3v0423190, Lj4g3v0445460, Lj4g3v0445510, Lj4g3v0445650, Lj4g3v0448950, Lj4g3v0450110, Lj4g3v0450160, Lj4g3v0450170, Lj4g3v0450480, Lj4g3v0450890, Lj4g3v0450900, Lj4g3v0450920, Lj4g3v0451270, Lj4g3v0462390, Lj4g3v0462540,
Lj4g3v0473120, Lj4g3v0473130, Lj4g3v0473140, Lj4g3v0473360, Lj4g3v0473870, Lj4g3v0484400, Lj4g3v0484520, Lj4g3v0484680, Lj4g3v0485110, Lj4g3v0485310, Lj4g3v0485320, Lj4g3v0485390, Lj4g3v0485400, Lj4g3v0485680, Lj4g3v0486130, Lj4g3v0486340, Lj4g3v0496490, Lj4g3v0496730, Lj4g3v0506930, Lj4g3v0510190, Lj4g3v0511330, Lj4g3v0512340, Lj4g3v0513470, Lj4g3v0523500, Lj4g3v0575020,
Lj4g3v0575370, Lj4g3v0575420, Lj4g3v0585750, Lj4g3v0619980, Lj4g3v0620090, Lj4g3v0620110, Lj4g3v0620330, Lj4g3v0620530, Lj4g3v0620750, Lj4g3v0620760, Lj4g3v0633490, Lj4g3v0633560, Lj4g3v0643650, Lj4g3v0643750, Lj4g3v0654680, Lj4g3v0668030, Lj4g3v0668140, Lj4g3v0668150, Lj4g3v0668280, Lj4g3v0669480, Lj4g3v0669680, Lj4g3v0684110, Lj4g3v0684250, Lj4g3v0685360, Lj4g3v0706610,
Lj4g3v0758010, Lj4g3v0758060, Lj4g3v0768360, Lj4g3v0768580, Lj4g3v0770800, Lj4g3v0772170, Lj4g3v0783200, Lj4g3v0793280, Lj4g3v0804540, Lj4g3v0805580, Lj4g3v0816830, Lj4g3v0816890, Lj4g3v0816910, Lj4g3v0843110, Lj4g3v0843260, Lj4g3v0877680, Lj4g3v0877720, Lj4g3v0877730, Lj4g3v0878910, Lj4g3v0911380, Lj4g3v0911390, Lj4g3v0937810, Lj4g3v0975430, Lj4g3v0975550, Lj4g3v0975560,
Lj4g3v0985590, Lj4g3v0998910, Lj4g3v0998930, Lj4g3v1021110, Lj4g3v1034220, Lj4g3v1034230, Lj4g3v1034350, Lj4g3v1034360, Lj4g3v1037560, Lj4g3v1037740, Lj4g3v1037750, Lj4g3v1050040, Lj4g3v1062260, Lj4g3v1073440, Lj4g3v1073540, Lj4g3v1073620, Lj4g3v1083810, Lj4g3v1085030, Lj4g3v1090510, Lj4g3v1090530, Lj4g3v1096000, Lj4g3v1097270, Lj4g3v1107530, Lj4g3v1107570, Lj4g3v1108180,
Lj4g3v1120510, Lj4g3v1152990, Lj4g3v1153010, Lj4g3v1153030, Lj4g3v1153040, Lj4g3v1153100, Lj4g3v1153110, Lj4g3v1153130, Lj4g3v1154260, Lj4g3v1154320, Lj4g3v1154480, Lj4g3v1199750, Lj4g3v1199760, Lj4g3v1201990, Lj4g3v1202110, Lj4g3v1212360, Lj4g3v1212470, Lj4g3v1214920, Lj4g3v1219420, Lj4g3v1223660, Lj4g3v1223690, Lj4g3v1223830, Lj4g3v1273400, Lj4g3v1273810, Lj4g3v1273910,
Lj4g3v1286120, Lj4g3v1315020, Lj4g3v1316190, Lj4g3v1329580, Lj4g3v1329590, Lj4g3v1329730, Lj4g3v1329890, Lj4g3v1329910, Lj4g3v1330150, Lj4g3v1330790, Lj4g3v1333090, Lj4g3v1333220, Lj4g3v1333360, Lj4g3v1335020, Lj4g3v1335040, Lj4g3v1335100, Lj4g3v1335240, Lj4g3v1335320, Lj4g3v1335580, Lj4g3v1366850, Lj4g3v1388190, Lj4g3v1388300, Lj4g3v1388430, Lj4g3v1388440, Lj4g3v1388640,
Lj4g3v1388810, Lj4g3v1388960, Lj4g3v1389280, Lj4g3v1400000, Lj4g3v1438560, Lj4g3v1438580, Lj4g3v1440770, Lj4g3v1440780, Lj4g3v1500410, Lj4g3v1512540, Lj4g3v1535050, Lj4g3v1539380, Lj4g3v1539390, Lj4g3v1539400, Lj4g3v1539410, Lj4g3v1560500, Lj4g3v1583840, Lj4g3v1596980, Lj4g3v1596990, Lj4g3v1599240, Lj4g3v1600350, Lj4g3v1614650, Lj4g3v1629960, Lj4g3v1647690, Lj4g3v1683230,
Lj4g3v1719800, Lj4g3v1720840, Lj4g3v1720860, Lj4g3v1720870, Lj4g3v1720880, Lj4g3v1725030, Lj4g3v1736070, Lj4g3v1746240, Lj4g3v1748320, Lj4g3v1769410, Lj4g3v1787010, Lj4g3v1802310, Lj4g3v1813490, Lj4g3v1813510, Lj4g3v1843650, Lj4g3v1876820, Lj4g3v1876840, Lj4g3v1880470, Lj4g3v1880730, Lj4g3v1880800, Lj4g3v1880920, Lj4g3v1881260, Lj4g3v1881280, Lj4g3v1881290, Lj4g3v1881480,
Lj4g3v1881550, Lj4g3v1881570, Lj4g3v1881820, Lj4g3v1881840, Lj4g3v1896000, Lj4g3v1896220, Lj4g3v1896230, Lj4g3v1896690, Lj4g3v1920940, Lj4g3v1932020, Lj4g3v1932030, Lj4g3v1933240, Lj4g3v1983430, Lj4g3v1983510, Lj4g3v1983570, Lj4g3v1983600, Lj4g3v2003020, Lj4g3v2020470, Lj4g3v2020550, Lj4g3v2022710, Lj4g3v2023760, Lj4g3v2023900, Lj4g3v2023980, Lj4g3v2046120, Lj4g3v2092570,
Lj4g3v2093590, Lj4g3v2120300, Lj4g3v2120630, Lj4g3v2121760, Lj4g3v2121790, Lj4g3v2139170, Lj4g3v2139180, Lj4g3v2140230, Lj4g3v2151420, Lj4g3v2172480, Lj4g3v2174000, Lj4g3v2176090, Lj4g3v2191460, Lj4g3v2191480, Lj4g3v2203590, Lj4g3v2214880, Lj4g3v2214980, Lj4g3v2214990, Lj4g3v2215170, Lj4g3v2215180, Lj4g3v2215440, Lj4g3v2215590, Lj4g3v2215600, Lj4g3v2225660, Lj4g3v2225670,
Lj4g3v2249040, Lj4g3v2249170, Lj4g3v2251390, Lj4g3v2253530, Lj4g3v2253570, Lj4g3v2253770, Lj4g3v2263850, Lj4g3v2265110, Lj4g3v2265120, Lj4g3v2267410, Lj4g3v2270850, Lj4g3v2270860, Lj4g3v2270870, Lj4g3v2290270, Lj4g3v2290310, Lj4g3v2292360, Lj4g3v2295560, Lj4g3v2296120, Lj4g3v2313730, Lj4g3v2325780, Lj4g3v2325810, Lj4g3v2337900, Lj4g3v2364130, Lj4g3v2364140, Lj4g3v2371610,
Lj4g3v2371660, Lj4g3v2373720, Lj4g3v2374840, Lj4g3v2375040, Lj4g3v2376310, Lj4g3v2400680, Lj4g3v2400760, Lj4g3v2400770, Lj4g3v2400980, Lj4g3v2401030, Lj4g3v2434970, Lj4g3v2436030, Lj4g3v2489550, Lj4g3v2523910, Lj4g3v2526040, Lj4g3v2528110, Lj4g3v2528120, Lj4g3v2528140, Lj4g3v2539370, Lj4g3v2573650, Lj4g3v2573660, Lj4g3v2575010, Lj4g3v2578180, Lj4g3v2580340, Lj4g3v2580380,
Lj4g3v2581420, Lj4g3v2603660, Lj4g3v2603670, Lj4g3v2603680, Lj4g3v2603700, Lj4g3v2603780, Lj4g3v2603870, Lj4g3v2603990, Lj4g3v2604040, Lj4g3v2604120, Lj4g3v2604140, Lj4g3v2604170, Lj4g3v2604240, Lj4g3v2604550, Lj4g3v2604710, Lj4g3v2604790, Lj4g3v2605840, Lj4g3v2605860, Lj4g3v2618240, Lj4g3v2618470, Lj4g3v2618510, Lj4g3v2628660, Lj4g3v2629890, Lj4g3v2641070, Lj4g3v2641110,
Lj4g3v2666360, Lj4g3v2678570, Lj4g3v2678610, Lj4g3v2679660, Lj4g3v2691800, Lj4g3v2704640, Lj4g3v2717000, Lj4g3v2730340, Lj4g3v2742960, Lj4g3v2753030, Lj4g3v2754350, Lj4g3v2785730, Lj4g3v2785830, Lj4g3v2786840, Lj4g3v2799380, Lj4g3v2803790, Lj4g3v2820010, Lj4g3v2821250, Lj4g3v2825510, Lj4g3v2826750, Lj4g3v2827940, Lj4g3v2859530, Lj4g3v2860590, Lj4g3v2860610, Lj4g3v2882220,
Lj4g3v2882230, Lj4g3v2883370, Lj4g3v2917610, Lj4g3v2928710, Lj4g3v2951300, Lj4g3v2962340, Lj4g3v2963450, Lj4g3v2963460, Lj4g3v2963540, Lj4g3v2975820, Lj4g3v2975830, Lj4g3v2976840, Lj4g3v2976910, Lj4g3v2976920, Lj4g3v3002350, Lj4g3v3002400, Lj4g3v3002590, Lj4g3v3002600, Lj4g3v3004070, Lj4g3v3014480, Lj4g3v3014680, Lj4g3v3014750, Lj4g3v3015050, Lj4g3v3015100, Lj4g3v3015220,
Lj4g3v3019480, Lj4g3v3020520, Lj4g3v3020550, Lj4g3v3020580, Lj4g3v3042750, Lj4g3v3044990, Lj4g3v3055140, Lj4g3v3059260, Lj4g3v3071570, Lj4g3v3112960, Lj4g3v3113000, Lj4g3v3113310, Lj4g3v3113480, Lj4g3v3113780, Lj4g3v3114030, Lj4g3v3114340, Lj4g3v3114350, Lj4g3v3116210, Lj4g3v3116360, Lj5g3v0035440, Lj5g3v0035520, Lj5g3v0065660, Lj5g3v0067700, Lj5g3v0068770, Lj5g3v0080890,
Lj5g3v0085190, Lj5g3v0109800, Lj5g3v0122160, Lj5g3v0122180, Lj5g3v0155470, Lj5g3v0196920, Lj5g3v0277980, Lj5g3v0278040, Lj5g3v0279100, Lj5g3v0279360, Lj5g3v0290600, Lj5g3v0296060, Lj5g3v0296100, Lj5g3v0296250, Lj5g3v0297310, Lj5g3v0308500, Lj5g3v0308530, Lj5g3v0308640, Lj5g3v0308720, Lj5g3v0308770, Lj5g3v0309130, Lj5g3v0321370, Lj5g3v0336580, Lj5g3v0380060, Lj5g3v0391170,
Lj5g3v0391440, Lj5g3v0391640, Lj5g3v0403750, Lj5g3v0404890, Lj5g3v0406090, Lj5g3v0409270, Lj5g3v0409290, Lj5g3v0434840, Lj5g3v0465990, Lj5g3v0469260, Lj5g3v0471350, Lj5g3v0471470, Lj5g3v0471500, Lj5g3v0509670, Lj5g3v0510960, Lj5g3v0511010, Lj5g3v0511060, Lj5g3v0521130, Lj5g3v0528820, Lj5g3v0528950, Lj5g3v0529000, Lj5g3v0529050, Lj5g3v0529370, Lj5g3v0539660, Lj5g3v0539820,
Lj5g3v0575450, Lj5g3v0586840, Lj5g3v0586860, Lj5g3v0613120, Lj5g3v0614680, Lj5g3v0614780, Lj5g3v0615260, Lj5g3v0615480, Lj5g3v0615850, Lj5g3v0615860, Lj5g3v0615920, Lj5g3v0616130, Lj5g3v0616160, Lj5g3v0626510, Lj5g3v0626640, Lj5g3v0626650, Lj5g3v0627070, Lj5g3v0642650, Lj5g3v0642660, Lj5g3v0642670, Lj5g3v0643870, Lj5g3v0656970, Lj5g3v0656980, Lj5g3v0657050, Lj5g3v0659640,
Lj5g3v0659680, Lj5g3v0659690, Lj5g3v0659780, Lj5g3v0659890, Lj5g3v0659900, Lj5g3v0670480, Lj5g3v0670930, Lj5g3v0681030, Lj5g3v0681060, Lj5g3v0703320, Lj5g3v0705410, Lj5g3v0706690, Lj5g3v0709770, Lj5g3v0709780, Lj5g3v0711170, Lj5g3v0712260, Lj5g3v0712300, Lj5g3v0712310, Lj5g3v0724730, Lj5g3v0724740, Lj5g3v0746820, Lj5g3v0746930, Lj5g3v0746950, Lj5g3v0747000, Lj5g3v0747050,
Lj5g3v0747060, Lj5g3v0747070, Lj5g3v0747150, Lj5g3v0747220, Lj5g3v0747230, Lj5g3v0780720, Lj5g3v0791870, Lj5g3v0803030, Lj5g3v0805110, Lj5g3v0817560, Lj5g3v0817650, Lj5g3v0841190, Lj5g3v0841330, Lj5g3v0842420, Lj5g3v0855830, Lj5g3v0855840, Lj5g3v0855860, Lj5g3v0855870, Lj5g3v0868170, Lj5g3v0868300, Lj5g3v0875350, Lj5g3v0875960, Lj5g3v0878210, Lj5g3v0878230, Lj5g3v0878240,
Lj5g3v0878310, Lj5g3v0890570, Lj5g3v0890580, Lj5g3v0890590, Lj5g3v0900880, Lj5g3v0900910, Lj5g3v0921130, Lj5g3v0921240, Lj5g3v0921290, Lj5g3v0931390, Lj5g3v0931480, Lj5g3v0962230, Lj5g3v0962570, Lj5g3v0962740, Lj5g3v0962850.2, Lj5g3v0962880, Lj5g3v0962910, Lj5g3v0975300, Lj5g3v0975630, Lj5g3v0975890, Lj5g3v0976080, Lj5g3v0976260, Lj5g3v1000960, Lj5g3v1001990, Lj5g3v1002020,
Lj5g3v1003320, Lj5g3v1003370, Lj5g3v1003580, Lj5g3v1003820, Lj5g3v1004010, Lj5g3v1004280, Lj5g3v1004420, Lj5g3v1014530, Lj5g3v1014980, Lj5g3v1015000, Lj5g3v1015230, Lj5g3v1015240, Lj5g3v1015320, Lj5g3v1015380, Lj5g3v1015400, Lj5g3v1015790, Lj5g3v1015870, Lj5g3v1016940, Lj5g3v1017010, Lj5g3v1047140, Lj5g3v1048170, Lj5g3v1062550, Lj5g3v1094990, Lj5g3v1117150, Lj5g3v1117160,
Lj5g3v1117180, Lj5g3v1118320, Lj5g3v1118430, Lj5g3v1129640, Lj5g3v1129660, Lj5g3v1130690, Lj5g3v1131900, Lj5g3v1131910, Lj5g3v1131980, Lj5g3v1145170, Lj5g3v1145180, Lj5g3v1145260, Lj5g3v1170970, Lj5g3v1174290, Lj5g3v1174300, Lj5g3v1174410, Lj5g3v1174510, Lj5g3v1174570, Lj5g3v1175620, Lj5g3v1176760, Lj5g3v1176930, Lj5g3v1177030, Lj5g3v1203310, Lj5g3v1204420, Lj5g3v1207880,
Lj5g3v1208250, Lj5g3v1208440, Lj5g3v1224670, Lj5g3v1275060, Lj5g3v1275070, Lj5g3v1278130, Lj5g3v1303350, Lj5g3v1314560, Lj5g3v1314580, Lj5g3v1316670, Lj5g3v1353020, Lj5g3v1358170, Lj5g3v1359430, Lj5g3v1412970, Lj5g3v1415270, Lj5g3v1415300, Lj5g3v1427680, Lj5g3v1427740, Lj5g3v1427900, Lj5g3v1428980, Lj5g3v1463400, Lj5g3v1497890, Lj5g3v1498000, Lj5g3v1498130, Lj5g3v1498360,
Lj5g3v1516740, Lj5g3v1533330, Lj5g3v1533380, Lj5g3v1533410, Lj5g3v1533450, Lj5g3v1533510, Lj5g3v1536600, Lj5g3v1548850, Lj5g3v1552060, Lj5g3v1562120, Lj5g3v1598300, Lj5g3v1598440, Lj5g3v1598450, Lj5g3v1598570, Lj5g3v1602050, Lj5g3v1602440, Lj5g3v1604500, Lj5g3v1605530, Lj5g3v1605540, Lj5g3v1615820, Lj5g3v1627870, Lj5g3v1642090, Lj5g3v1667290, Lj5g3v1692530, Lj5g3v1695660,
Lj5g3v1696790, Lj5g3v1696800, Lj5g3v1697170, Lj5g3v1697350, Lj5g3v1698890, Lj5g3v1698900, Lj5g3v1699360, Lj5g3v1723820, Lj5g3v1749230, Lj5g3v1749330, Lj5g3v1772510, Lj5g3v1792320, Lj5g3v1796800, Lj5g3v1796820, Lj5g3v1796830, Lj5g3v1811400, Lj5g3v1811770, Lj5g3v1817300, Lj5g3v1853270, Lj5g3v1864530, Lj5g3v1864570, Lj5g3v1865710, Lj5g3v1872930, Lj5g3v1873140, Lj5g3v1875240,
Lj5g3v1888370, Lj5g3v1889550, Lj5g3v1913870, Lj5g3v1914080, Lj5g3v1914100, Lj5g3v1927340, Lj5g3v1938430.2, Lj5g3v1949780, Lj5g3v1955120, Lj5g3v1955590, Lj5g3v1955630, Lj5g3v1955660, Lj5g3v1955670, Lj5g3v1955790, Lj5g3v1955840, Lj5g3v1956860, Lj5g3v1960140, Lj5g3v1962300, Lj5g3v1998890, Lj5g3v2009340, Lj5g3v2013710, Lj5g3v2013890, Lj5g3v2013900, Lj5g3v2013940, Lj5g3v2027130,
Lj5g3v2027180, Lj5g3v2027210, Lj5g3v2027230, Lj5g3v2028400, Lj5g3v2029580, Lj5g3v2029730, Lj5g3v2045070, Lj5g3v2045140, Lj5g3v2045370, Lj5g3v2045470, Lj5g3v2045880, Lj5g3v2046000, Lj5g3v2046070, Lj5g3v2057400, Lj5g3v2057400.3, Lj5g3v2060620, Lj5g3v2060650, Lj5g3v2060660, Lj5g3v2060710, Lj5g3v2060770, Lj5g3v2099620, Lj5g3v2099720, Lj5g3v2111940, Lj5g3v2111950, Lj5g3v2111980,
Lj5g3v2111990, Lj5g3v2112030, Lj5g3v2112170, Lj5g3v2112210, Lj5g3v2113460, Lj5g3v2113470, Lj5g3v2133650, Lj5g3v2133720, Lj5g3v2133760, Lj5g3v2133800, Lj5g3v2166030, Lj5g3v2166060, Lj5g3v2166240, Lj5g3v2168370, Lj5g3v2169570, Lj5g3v2179650, Lj5g3v2179670, Lj5g3v2179750, Lj5g3v2179810, Lj5g3v2179820, Lj5g3v2179950, Lj5g3v2182120, Lj5g3v2182270, Lj5g3v2183650, Lj5g3v2237580,
Lj5g3v2258320, Lj5g3v2263880, Lj5g3v2264020, Lj5g3v2265250, Lj5g3v2266300, Lj5g3v2288480, Lj5g3v2288560, Lj5g3v2288910, Lj5g3v2288950, Lj5g3v2291280, Lj5g3v2291290, Lj5g3v2291450, Lj5g3v2293650, Lj5g3v2297730, Lj5g3v2297780, Lj5g3v2298010, Lj5g3v2298160, Lj5g3v2300340, Lj5g3v2300360, Lj5g3v2300390, Lj5g3v2302510, Lj5g3v2302520, Lj5g3v2302530, Lj5g3v2302540, Lj5g3v2302600,
Lj5g3v2302620, Lj5g3v2302650, Lj5g3v2302680, Lj5g3v2302690, Lj5g3v2302790, Lj6g3v0000060, Lj6g3v0003340, Lj6g3v0003410, Lj6g3v0028830, Lj6g3v0028880, Lj6g3v0043500, Lj6g3v0056730, Lj6g3v0057870, Lj6g3v0057880, Lj6g3v0057930, Lj6g3v0062040, Lj6g3v0062050, Lj6g3v0072090, Lj6g3v0072110, Lj6g3v0132840, Lj6g3v0156060, Lj6g3v0183940, Lj6g3v0184220, Lj6g3v0184250, Lj6g3v0184470,
Lj6g3v0217170, Lj6g3v0227260, Lj6g3v0227340, Lj6g3v0270800, Lj6g3v0290890, Lj6g3v0315160, Lj6g3v0365900, Lj6g3v0390110, Lj6g3v0409420, Lj6g3v0410610, Lj6g3v0433940, Lj6g3v0433970, Lj6g3v0435110, Lj6g3v0437220, Lj6g3v0437280, Lj6g3v0440050, Lj6g3v0463420, Lj6g3v0463430, Lj6g3v0468400, Lj6g3v0469650, Lj6g3v0469660, Lj6g3v0483980, Lj6g3v0486210, Lj6g3v0521530, Lj6g3v0521680,
Lj6g3v0521690, Lj6g3v0523970, Lj6g3v0524010, Lj6g3v0524020, Lj6g3v0526160, Lj6g3v0528400, Lj6g3v0528420, Lj6g3v0528520, Lj6g3v0561830, Lj6g3v0574850, Lj6g3v0574860, Lj6g3v0575020, Lj6g3v0585690, Lj6g3v0597020, Lj6g3v0607090, Lj6g3v0607180, Lj6g3v0657910, Lj6g3v0657920, Lj6g3v0669970, Lj6g3v0673280, Lj6g3v0673390, Lj6g3v0694460, Lj6g3v0727670, Lj6g3v0727680, Lj6g3v0727910,
Lj6g3v0728930, Lj6g3v0753120, Lj6g3v0753130, Lj6g3v0753160, Lj6g3v0755270, Lj6g3v0755390, Lj6g3v0758880, Lj6g3v0760120, Lj6g3v0775940, Lj6g3v0776030, Lj6g3v0777230, Lj6g3v0779870, Lj6g3v0803350, Lj6g3v0815690, Lj6g3v0815760, Lj6g3v0819100, Lj6g3v0820200, Lj6g3v0820380, Lj6g3v0857780, Lj6g3v0857800, Lj6g3v0884310, Lj6g3v0884340, Lj6g3v0896440, Lj6g3v0896510, Lj6g3v0896520,
Lj6g3v0896560, Lj6g3v0898620, Lj6g3v0898660, Lj6g3v0898740, Lj6g3v0920060, Lj6g3v0920240, Lj6g3v0920300, Lj6g3v0920380, Lj6g3v0920680, Lj6g3v0920720, Lj6g3v0920730, Lj6g3v0921020, Lj6g3v0922040, Lj6g3v0922050, Lj6g3v0925810, Lj6g3v0925890, Lj6g3v0925900, Lj6g3v0925930, Lj6g3v0928860, Lj6g3v0958320, Lj6g3v0959370, Lj6g3v0960510, Lj6g3v0963660, Lj6g3v1008100, Lj6g3v1018320,
Lj6g3v1028690, Lj6g3v1048960, Lj6g3v1049060, Lj6g3v1049080, Lj6g3v1050190, Lj6g3v1065740, Lj6g3v1077620, Lj6g3v1077680, Lj6g3v1077820, Lj6g3v1078160, Lj6g3v1078170, Lj6g3v1078570, Lj6g3v1092220, Lj6g3v1093280, Lj6g3v1093290, Lj6g3v1093400, Lj6g3v1093410, Lj6g3v1093610, Lj6g3v1094770, Lj6g3v1105000, Lj6g3v1138520, Lj6g3v1160770, Lj6g3v1162880, Lj6g3v1162900, Lj6g3v1164030,
Lj6g3v1174060, Lj6g3v1175090, Lj6g3v1175130, Lj6g3v1176140, Lj6g3v1177320, Lj6g3v1214010, Lj6g3v1226310, Lj6g3v1249620, Lj6g3v1302890, Lj6g3v1302900, Lj6g3v1302920, Lj6g3v1302940, Lj6g3v1302970, Lj6g3v1302990, Lj6g3v1319760, Lj6g3v1333050, Lj6g3v1333240, Lj6g3v1344390, Lj6g3v1368680, Lj6g3v1372090, Lj6g3v1382310, Lj6g3v1415950, Lj6g3v1415960, Lj6g3v1417010, Lj6g3v1421130,
Lj6g3v1432250, Lj6g3v1432260, Lj6g3v1432270, Lj6g3v1445610, Lj6g3v1448670, Lj6g3v1463950, Lj6g3v1463960, Lj6g3v1463970, Lj6g3v1463990, Lj6g3v1468260, Lj6g3v1491470, Lj6g3v1513620, Lj6g3v1514860, Lj6g3v1527000, Lj6g3v1549240, Lj6g3v1604020, Lj6g3v1618190, Lj6g3v1630020, Lj6g3v1692420, Lj6g3v1721640, Lj6g3v1742760, Lj6g3v1742770, Lj6g3v1742790, Lj6g3v1752930, Lj6g3v1753080,
Lj6g3v1753190, Lj6g3v1753200, Lj6g3v1753290, Lj6g3v1776630, Lj6g3v1776640, Lj6g3v1786810, Lj6g3v1787880, Lj6g3v1789900, Lj6g3v1812030, Lj6g3v1824240, Lj6g3v1825290, Lj6g3v1837410, Lj6g3v1837420, Lj6g3v1860520, Lj6g3v1872560, Lj6g3v1880040, Lj6g3v1880070, Lj6g3v1880190, Lj6g3v1880240, Lj6g3v1880260, Lj6g3v1880300, Lj6g3v1887890, Lj6g3v1898110, Lj6g3v1898160, Lj6g3v1898170,
Lj6g3v1898190, Lj6g3v1901360, Lj6g3v1902440, Lj6g3v1915740, Lj6g3v1915750, Lj6g3v1918260, Lj6g3v1919360, Lj6g3v1934030, Lj6g3v1934090, Lj6g3v1945180, Lj6g3v1946330, Lj6g3v1966350, Lj6g3v1966870, Lj6g3v1969160, Lj6g3v1984410, Lj6g3v1984560, Lj6g3v1984640, Lj6g3v1995850, Lj6g3v1995860, Lj6g3v1995870, Lj6g3v1995900, Lj6g3v1995950, Lj6g3v2006090, Lj6g3v2006280, Lj6g3v2006290,
Lj6g3v2006450, Lj6g3v2006560, Lj6g3v2006990, Lj6g3v2007290, Lj6g3v2044660, Lj6g3v2056780, Lj6g3v2056800, Lj6g3v2105740, Lj6g3v2145410, Lj6g3v2156550, Lj6g3v2156560, Lj6g3v2192100, Lj6g3v2192230, Lj6g3v2192280, Lj6g3v2193410, Lj6g3v2193470, Lj6g3v2193600, Lj6g3v2204820, Lj6g3v2207000, Lj6g3v2207010, Lj6g3v2218350, Lj6g3v2218400, Lj6g3v2218780, Lj6g3v2218790, Lj6g3v2222100,
Lj6g3v2245570, Lj6g3v2245630, Lj6g3v2272050, Lj6g3v2274950, Ljchlorog3v0000050, Ljchlorog3v0000060, Ljmitog3v0000840

Regulon: Lj1g3v0488960 targets
